L-alanine degradation via dehydrogenase pathway in Mycobacterium basiliense

Class: Amino-acid degradation. Proteins placed by automatic annotation (unreviewed entries).

Sub-pathway: NH(3) and pyruvate from L-alanine
Step 1 of 1: alanine dehydrogenase (EC 1.4.1.1). Genes: ald_1 (MB901379_01749, A0A3S4FLX2)
  L-alanine + NAD(+) + H2O = pyruvate + NH4(+) + NADH + H(+) [RHEA:18405]
